Heme A biosynthesis in Sphingomonas kaistensis

Class: Porphyrin-containing compound metabolism. Proteins placed by automatic annotation (unreviewed entries).

Sub-pathway: heme A from heme O
Step 1 of 1: heme a synthase (EC 1.17.99.9). Genes: ctaA (GGQ97_001947, A0A7X5Y6U0)
  Fe(II)-heme o + 2 A + H2O = Fe(II)-heme a + 2 AH2 [RHEA:63388]
